A KEGG organism pathway
Organism: Cyanothece sp. PCC 7425 (Prokaryotes > Bacteria > Cyanobacteriota > Cyanothece)
Genes are placed on KEGG's reference pathway by orthology. The organism may not use every step.

Reactions:
Acetyl-CoA => Acetoacetyl-CoA. 2 Acetyl-CoA <=> CoA + Acetoacetyl-CoA (R00238, EC 2.3.1.9). Catalysed by acetyl-CoA C-acetyltransferase: Cyan7425_4054.
Acetoacetyl-CoA => (R)-3-Hydroxybutanoyl-CoA. (R)-3-Hydroxybutanoyl-CoA + NADP+ <=> Acetoacetyl-CoA + NADPH + H+ (R01977, EC 1.1.1.36). Catalysed by acetoacetyl-CoA reductase: Cyan7425_4055.
D-Ribulose 1,5-bisphosphate => 2-Phosphoglycolate + 3-Phospho-D-glycerate. D-Ribulose 1,5-bisphosphate + Oxygen <=> 3-Phospho-D-glycerate + 2-Phosphoglycolate (R03140, EC 4.1.1.39). Catalysed by ribulose-bisphosphate carboxylase large chain: Cyan7425_3422; ribulose-bisphosphate carboxylase small chain: Cyan7425_3420.
2-Phosphoglycolate => Glycolate. 2-Phosphoglycolate + H2O <=> Glycolate + Orthophosphate (R01334, EC 3.1.3.18). Catalysed by phosphoglycolate phosphatase: Cyan7425_4131.
Glycolate + Oxygen <=> Glyoxylate + Hydrogen peroxide (R00475, EC 1.1.3.15). Catalysed by glycolate dehydrogenase FAD-linked subunit: Cyan7425_0558; glycolate dehydrogenase FAD-binding subunit: Cyan7425_3390; glycolate dehydrogenase iron-sulfur subunit: Cyan7425_3389.
Glycine => L-Serine. 5,10-Methylenetetrahydrofolate + Glycine + H2O <=> Tetrahydrofolate + L-Serine (R00945, EC 2.1.2.1). Catalysed by glycine hydroxymethyltransferase: Cyan7425_1678.
D-Glycerate => 3-Phospho-D-glycerate. ATP + D-Glycerate <=> ADP + 3-Phospho-D-glycerate (R01514, EC 2.7.1.31). Catalysed by D-glycerate 3-kinase: Cyan7425_0459.
Glycine => Ammonia. Glycine + Tetrahydrofolate + NAD+ <=> 5,10-Methylenetetrahydrofolate + Ammonia + CO2 + NADH + H+ (R01221, EC 1.4.1.27). Catalysed by glycine cleavage system P protein (glycine dehydrogenase): Cyan7425_2217; dihydrolipoyl dehydrogenase: Cyan7425_5041; glycine cleavage system T protein (aminomethyltransferase): Cyan7425_2037; glycine cleavage system H protein: Cyan7425_2036.
Acetyl-CoA + Oxaloacetate <=> Citrate. Citrate + CoA <=> Acetyl-CoA + H2O + Oxaloacetate (R00351, EC 2.3.3.5). Catalysed by 2-methylcitrate synthase: Cyan7425_1665.
Citrate <=> cis-Aconitate. Citrate <=> cis-Aconitate + H2O (R01325, EC 4.2.1.3). Catalysed by aconitate hydratase 2 / 2-methylisocitrate dehydratase: Cyan7425_3206.
cis-Aconitate <=> Isocitrate. Isocitrate <=> cis-Aconitate + H2O (R01900, EC 4.2.1.3). Catalysed by aconitate hydratase 2 / 2-methylisocitrate dehydratase: Cyan7425_3206.
Glycolate => Glyoxylate. Glycolate + Acceptor <=> Glyoxylate + Reduced acceptor (R00476, EC 1.1.99.14). Catalysed by glycolate dehydrogenase FAD-linked subunit: Cyan7425_0558; glycolate dehydrogenase FAD-binding subunit: Cyan7425_3390; glycolate dehydrogenase iron-sulfur subunit: Cyan7425_3389.
L-Glutamate => L-Glutamine. ATP + L-Glutamate + Ammonia <=> ADP + Orthophosphate + L-Glutamine (R00253, EC 6.3.1.2). Catalysed by glutamine synthetase: Cyan7425_0282, Cyan7425_1839, Cyan7425_1965, Cyan7425_4041.
L-Glutamine + 2-Oxoglutarate => L-Glutamate. 2 L-Glutamate + 2 Oxidized ferredoxin <=> L-Glutamine + 2-Oxoglutarate + 2 Reduced ferredoxin + 2 H+ (R00021, EC 1.4.7.1). Catalysed by glutamate synthase (ferredoxin): Cyan7425_0526.
Acetate => Acetyl-CoA. ATP + Acetate + CoA <=> AMP + Diphosphate + Acetyl-CoA (R00235, EC 6.2.1.1). Catalysed by acetyl-CoA synthetase: Cyan7425_3887.
4-Hydroxy-2-oxoglutarate <=> Pyruvate + Glyoxylate (R00470, EC 4.1.3.42). Catalysed by 2-dehydro-3-deoxyphosphogluconate aldolase / (4S)-4-hydroxy-2-oxoglutarate aldolase: Cyan7425_4279.
N-Formylderivatives => Formate. 10-Formyltetrahydrofolate + H2O <=> Formate + Tetrahydrofolate (R00944, EC 3.5.1.10). Catalysed by formyltetrahydrofolate deformylase: Cyan7425_4033.

Name of this pathway: Glyoxylate and dicarboxylate metabolism - Cyanothece sp. PCC 7425
KEGG pathway cyn00630
Class: Metabolism > Carbohydrate metabolism

Modules complete in this genome:
Glycine cleavage system (M00621)
